N(7)-methylguanine-tRNA biosynthesis in Ktedonosporobacter rubrisoli

Class: tRNA modification. Proteins placed by automatic annotation (unreviewed entries).

Member: tRNA (guanine(46)-N(7))-methyltransferase (EC 2.1.1.33). Genes: trmB (EPA93_47845, A0A4P6K5J8)
  guanosine(46) in tRNA + S-adenosyl-L-methionine = N(7)-methylguanosine(46) in tRNA + S-adenosyl-L-homocysteine [RHEA:42708]
